Pyridoxal 5'-phosphate biosynthesis in Nonomuraea dietziae

Class: Cofactor biosynthesis. Proteins placed by automatic annotation (unreviewed entries).

Member: pyridoxal 5'-phosphate synthase (glutamine hydrolyzing) (EC 4.3.3.6). Genes: pdxS (FHR33_009652, A0A7W5VLQ2)
  aldehydo-D-ribose 5-phosphate + D-glyceraldehyde 3-phosphate + L-glutamine = pyridoxal 5'-phosphate + L-glutamate + phosphate + 3 H2O + H(+) [RHEA:31507]
Member: pyridoxal 5'-phosphate synthase (glutamine hydrolyzing) (EC 4.3.3.6); glutaminase (EC 3.5.1.2). Genes: pdxT (FHR33_009649, A0A7W5YT95)
  aldehydo-D-ribose 5-phosphate + D-glyceraldehyde 3-phosphate + L-glutamine = pyridoxal 5'-phosphate + L-glutamate + phosphate + 3 H2O + H(+) [RHEA:31507]
  L-glutamine + H2O = L-glutamate + NH4(+) [RHEA:15889]
